Organism: Peptoniphilus harei NCTC13077, genome GCF_900638565.1 (Tissierellia); 6 of 16 orthologous groups of one pathway present.

- RpoA, DNA-directed RNA polymerase, alpha subunit/40 kD subunit (COG0202): EL281_RS06820 (WP_070700301.1, 315 aa)
- RpoB, DNA-directed RNA polymerase, beta subunit/140 kD subunit (COG0085): EL281_RS02585 (WP_126439059.1, 1247 aa)
- RpoC, DNA-directed RNA polymerase, beta' subunit/160 kD subunit (COG0086): EL281_RS02590 (WP_126439060.1, 1195 aa)
- RpoE, DNA-directed RNA polymerase specialized sigma subunit, sigma24 family (COG1595): EL281_RS05780 (WP_126439507.1, 173 aa), EL281_RS06200 (WP_126439565.1, 252 aa), EL281_RS07595 (WP_126439743.1, 188 aa)
- RpoZ, DNA-directed RNA polymerase, subunit K/omega (COG1758): EL281_RS03755 (WP_112890316.1, 100 aa)
- FliA, DNA-directed RNA polymerase specialized sigma subunit (COG1191): EL281_RS00045 (WP_070701437.1, 261 aa)
Not found in this genome: RpoD (COG0568), RpoE (COG3343), RpoEps (COG5503), RpoF (COG1460), RpoN (COG1508), RPB5 (COG2012), RPB7 (COG1095), RPB9 (COG1594), RPB11 (COG1761), RPC10 (COG1996)

Pathway or system: RNA polymerase.
